Organism: Tamlana carrageenivorans UJ94, genome GCF_002893765.1 (Bacteroidota); 11 of 11 orthologous groups of one pathway present.

- PrsA, Phosphoribosylpyrophosphate synthetase (COG0462; EC 2.7.6.1): C1A40_RS04650 (WP_067145000.1, 313 aa)
- HisG, ATP phosphoribosyltransferase (COG0040; EC 2.4.2.17): C1A40_RS15630 (WP_102997239.1, 285 aa)
- HisI2, Phosphoribosyl-ATP pyrophosphohydrolase (COG0140; EC 3.6.1.31): C1A40_RS15585 (WP_277871408.1, 206 aa)
- HisI1, Phosphoribosyl-AMP cyclohydrolase (COG0139; EC 3.5.4.19): C1A40_RS15585 (WP_277871408.1, 206 aa)
- HisA, Phosphoribosylformimino-5-aminoimidazole carboxamide ribonucleotide (ProFAR) isomerase (COG0106; EC 5.3.1.16): C1A40_RS15595 (WP_067149332.1, 244 aa)
- HisF, Imidazole glycerol-phosphate, synthase subunit (COG0107; EC 4.3.2.10): C1A40_RS15590 (WP_102996707.1, 251 aa)
- HisH, Imidazole glycerol-phosphate synthase, glutamine amidotransferase subunit (COG0118; EC 4.3.2.10): C1A40_RS15605 (WP_102997237.1, 221 aa)
- HisB2, Imidazole glycerol-phosphate dehydratase (COG0131; EC 4.2.1.19): C1A40_RS15610 (WP_102996708.1, 378 aa)
- HisB1/GmhB, Histidinol phosphatase, HAD superfamily (COG0241; EC 3.1.3.15): C1A40_RS15610 (WP_102996708.1, 378 aa)
- HIS2, Histidinol phosphatase, PHP family (COG1387; EC 3.1.3.15): C1A40_RS14685 (WP_102996547.1, 562 aa)
- HisD, Histidinol dehydrogenase (COG0141; EC 1.1.1.23): C1A40_RS15625 (WP_102997238.1, 427 aa)

Pathway or system: Histidine biosynthesis.
